RNA processing > organelle machinery > RNA modification > C-to-U RNA editing > PPR-type RNA editing factor activities > RNA editing factor (MEF26)
Brassica napus, MapMan bin assignment (PLAZA 5.0)

Identifier: 16.11.3.3.4.35
Parent bin: RNA processing > organelle machinery > RNA modification > C-to-U RNA editing > PPR-type RNA editing factor activities

Genes assigned to this bin (2):
- C05p63310
- A05p43730
